Organism: Rodentibacter mrazii. Proteins placed by automatic annotation (unreviewed entries).

Member: aconitate hydratase (EC 4.2.1.3); 2-methylisocitrate dehydratase (EC 4.2.1.99). Genes: BKK47_08675 (A0A1V3IE51)
  citrate = D-threo-isocitrate [RHEA:10336]
  (2S,3R)-3-hydroxybutane-1,2,3-tricarboxylate = 2-methyl-cis-aconitate + H2O [RHEA:17941]

Pathway: propanoate degradation (organic acid metabolism) in Rodentibacter mrazii.
